Organism: Salvia bowleyana
Source: MapMan bin assignment (PLAZA 5.0)

Factor (1):
SalBow1G8636

Factor (1):
SalBow1G0690

Factor (2):
SalBow2G1484, SalBow2G2758

MapMan bin: Photosynthesis > photophosphorylation > cytochrome b6/f complex > assembly > CCB cytochrome b6 maturation system (system IV)
Identifier: 1.1.2.9.1
Parent bin: Photosynthesis > photophosphorylation > cytochrome b6/f complex > assembly
Child terms with annotated genes: Photosynthesis > photophosphorylation > cytochrome b6/f complex > assembly > CCB cytochrome b6 maturation system (system IV) > assembly factor (CCB1) (1); Photosynthesis > photophosphorylation > cytochrome b6/f complex > assembly > CCB cytochrome b6 maturation system (system IV) > assembly factor (CCB2) (1); Photosynthesis > photophosphorylation > cytochrome b6/f complex > assembly > CCB cytochrome b6 maturation system (system IV) > assembly factor (CCB4) (2)
